Organism: Microbacterium marinum. Proteins placed by automatic annotation (unreviewed entries).

Sub-pathway: (S)-malate from isocitrate
Step 2 of 2: malate synthase (EC 2.3.3.9). Genes: BKA24_002691 (A0A7W7BSF4)
  glyoxylate + acetyl-CoA + H2O = (S)-malate + CoA + H(+) [RHEA:18181]

Pathway: glyoxylate cycle (carbohydrate metabolism) in Microbacterium marinum.
